Phospholipid biosynthesis in Castellaniella defragrans 65Phen

Genome GCF_000612685.1 (Betaproteobacteria); 6 of 8 orthologous groups present.

- PlsC, 1-acyl-sn-glycerol-3-phosphate acyltransferase (COG0204; EC 2.3.1.51): BN940_RS15995 (WP_043684617.1, 243 aa), BN940_RS17200 (WP_043685089.1, 247 aa)
- CdsA, CDP-diglyceride synthetase (COG0575; EC 2.7.7.41): BN940_RS09535 (WP_043682491.1, 280 aa)
- Cls, Phosphatidylserine/phosphatidylglycerophosphate/cardiolipin synthase (COG1502; EC 2.7.8.8): BN940_RS04465 (WP_043680598.1, 484 aa), BN940_RS13000 (WP_084330684.1, 438 aa)
- Psd, Phosphatidylserine decarboxylase (COG0688; EC 4.1.1.65): BN940_RS13365 (WP_043683849.1, 226 aa)
- PgsA, Phosphatidylglycerophosphate synthase (COG0558; EC 2.7.8.5): BN940_RS07020 (WP_043681514.1, 189 aa)
- PgpA, Phosphatidylglycerophosphatase A (COG1267; EC 3.1.3.27): BN940_RS16550 (WP_084330745.1, 185 aa)
Not found in this genome: PlsB (COG2937), PgpB (COG0671)
